# Protein biosynthesis > organelle machinery > mitochondrial ribosome biogenesis > large ribosomal subunit proteome > component uL13m

Organism: Oryza sativa Japonica Group
Source: MapMan bin assignment (MapMan store resource 541)

Genes assigned to this bin (2):
- LOC107276303 (uncharacterized LOC107276303)
- LOC4338199 (uncharacterized LOC4338199)

Identifier: 17.6.1.2.11
Parent bin: Protein biosynthesis > organelle machinery > mitochondrial ribosome biogenesis > large ribosomal subunit proteome
